Metabolic network rhea_NEUCR of Neurospora crassa (strain ATCC 24698 / 74-OR23-1A / CBS 708.71 / DSM 1257 / FGSC 987): one group of reactions.

- ribonucleoside-diphosphate reductase: [thioredoxin]-dithiol + a ribonucleoside 5'-diphosphate <=> [thioredoxin]-disulfide + a 2'-deoxyribonucleoside 5'-diphosphate + H2O [generic compartment 1]. Genes: B2A19.30 or NCU07887
- formate dehydrogenase: NADH + CO2 <=> NAD(+) + formate [generic compartment 1]. Genes: fdh

Group: Oxidoreductases: acting on CH or CH2 groups (EC 1.17)
